Organism: Brachypodium distachyon
Source: MapMan bin assignment (PLAZA 5.0)

Polypeptide (1):
Bradi3g54935

MapMan bin: Phytohormone action > signalling peptides > NCRP (non-cysteine-rich-peptide) category > CLE-TDIF-peptide activity
Identifier: 11.10.1.9
Parent bin: Phytohormone action > signalling peptides > NCRP (non-cysteine-rich-peptide) category
Child terms with annotated genes: Phytohormone action > signalling peptides > NCRP (non-cysteine-rich-peptide) category > CLE-TDIF-peptide activity > TDIF-precursor polypeptide (1)
